L-leucine biosynthesis in Kwoniella heveanensis BCC8398

Class: Amino-acid biosynthesis. Proteins placed by automatic annotation (unreviewed entries).

Sub-pathway: L-leucine from 3-methyl-2-oxobutanoate
Step 2 of 4: 3-isopropylmalate dehydratase (EC 4.2.1.33). Genes: I316_01487 (A0A1B9H0U5)
  (2R,3S)-3-isopropylmalate = (2S)-2-isopropylmalate [RHEA:32287]
Step 3 of 4: 3-isopropylmalate dehydrogenase (EC 1.1.1.85). Genes: I316_03360 (A0A1B9GUV6)
  (2R,3S)-3-isopropylmalate + NAD(+) = 4-methyl-2-oxopentanoate + CO2 + NADH [RHEA:32271]
